L-arginine biosynthesis in Pectinatus cerevisiiphilus

Class: Amino-acid biosynthesis. Proteins placed by automatic annotation (unreviewed entries).

Sub-pathway: N(2)-acetyl-L-ornithine from L-glutamate
Step 1 of 4: amino-acid N-acetyltransferase (EC 2.3.1.1); glutamate N-acetyltransferase (EC 2.3.1.35). Genes: argJ (EDC37_11223, A0A4R3K590)
  L-glutamate + acetyl-CoA = N-acetyl-L-glutamate + CoA + H(+) [RHEA:24292]
  N(2)-acetyl-L-ornithine + L-glutamate = N-acetyl-L-glutamate + L-ornithine [RHEA:15349]
Step 2 of 4: acetylglutamate kinase (EC 2.7.2.8). Genes: argB (EDC37_11224, A0A4R3K5G8)
  N-acetyl-L-glutamate + ATP = N-acetyl-L-glutamyl 5-phosphate + ADP [RHEA:14629]
Step 3 of 4: N-acetyl-gamma-glutamyl-phosphate reductase (EC 1.2.1.38). Genes: argC (EDC37_11222, A0A4R3K5C6)
  N-acetyl-L-glutamate 5-semialdehyde + phosphate + NADP(+) = N-acetyl-L-glutamyl 5-phosphate + NADPH + H(+) [RHEA:21588]
Step 4 of 4: acetylornithine transaminase (EC 2.6.1.11). Genes: argD (EDC37_11225, A0A4R3K5C0)
  N(2)-acetyl-L-ornithine + 2-oxoglutarate = N-acetyl-L-glutamate 5-semialdehyde + L-glutamate [RHEA:18049]

Sub-pathway: carbamoyl phosphate from bicarbonate
Step 1 of 1: carbamoyl-phosphate synthase (glutamine-hydrolyzing) (EC 6.3.5.5). Genes: carA (EDC37_10165, A0A4R3KEX0)
  hydrogencarbonate + L-glutamine + 2 ATP + H2O = carbamoyl phosphate + L-glutamate + 2 ADP + phosphate + 2 H(+) [RHEA:18633]
  L-glutamine + H2O = L-glutamate + NH4(+) [RHEA:15889]
Step 1 of 1: carbamoyl-phosphate synthase (glutamine-hydrolyzing) (EC 6.3.5.5); carbamoyl-phosphate synthase (ammonia) (EC 6.3.4.16). Genes: carB (EDC37_10166, A0A4R3KFI3)
  hydrogencarbonate + L-glutamine + 2 ATP + H2O = carbamoyl phosphate + L-glutamate + 2 ADP + phosphate + 2 H(+) [RHEA:18633]
  hydrogencarbonate + NH4(+) + 2 ATP = carbamoyl phosphate + 2 ADP + phosphate + 2 H(+) [RHEA:18029]

Sub-pathway: L-arginine from L-ornithine and carbamoyl phosphate
Step 2 of 3: argininosuccinate synthase (EC 6.3.4.5). Genes: argG (EDC37_11227, A0A4R3K591)
  L-citrulline + L-aspartate + ATP = 2-(N(omega)-L-arginino)succinate + AMP + diphosphate + H(+) [RHEA:10932]
Step 3 of 3: argininosuccinate lyase (EC 4.3.2.1). Genes: argH (EDC37_11228, A0A4R3K5E0)
  2-(N(omega)-L-arginino)succinate = fumarate + L-arginine [RHEA:24020]

Not placed at a step:
Other members. Genes: argR (EDC37_10744, A0A4R3K8R4)
